L-isoleucine biosynthesis in Tistrella mobilis KA081020-065

Class: Amino-acid biosynthesis. Proteins placed by automatic annotation (unreviewed entries).

Sub-pathway: 2-oxobutanoate from pyruvate
Step 1 of 3: (R)-citramalate synthase (EC 2.3.3.21). Genes: TMO_2294 (I3TMZ4)
  pyruvate + acetyl-CoA + H2O = (3R)-citramalate + CoA + H(+) [RHEA:19045]

Sub-pathway: L-isoleucine from 2-oxobutanoate
Step 1 of 4: acetolactate synthase (EC 2.2.1.6). Genes: ilvI (TMO_d0067, I3TXY1), ilvH (TMO_d0068, I3TXY2)
  2 pyruvate + H(+) = (2S)-2-acetolactate + CO2 [RHEA:25249]
Step 2 of 4: ketol-acid reductoisomerase (NADP(+)) (EC 1.1.1.86); ketol-acid reductoisomerase [NAD(P)(+)] (EC 1.1.1.383). Genes: ilvC (TMO_d0069, I3TXY3)
  (2R)-2,3-dihydroxy-3-methylbutanoate + NADP(+) = (2S)-2-acetolactate + NADPH + H(+) [RHEA:22068]
  (2R,3R)-2,3-dihydroxy-3-methylpentanoate + NADP(+) = (S)-2-ethyl-2-hydroxy-3-oxobutanoate + NADPH + H(+) [RHEA:13493]
Step 3 of 4: dihydroxy-acid dehydratase (EC 4.2.1.9). Genes: ilvD (TMO_1504, I3TKQ5), ilvD (TMO_b0150, I3TTS0)
  (2R)-2,3-dihydroxy-3-methylbutanoate = 3-methyl-2-oxobutanoate + H2O [RHEA:24809]
  (2R,3R)-2,3-dihydroxy-3-methylpentanoate = (S)-3-methyl-2-oxopentanoate + H2O [RHEA:27694]
Step 4 of 4: branched-chain-amino-acid transaminase (EC 2.6.1.42). Genes: ilvE (TMO_c0139, I3TVG1)
  L-isoleucine + 2-oxoglutarate = (S)-3-methyl-2-oxopentanoate + L-glutamate [RHEA:24801]
  L-leucine + 2-oxoglutarate = 4-methyl-2-oxopentanoate + L-glutamate [RHEA:18321]
  L-valine + 2-oxoglutarate = 3-methyl-2-oxobutanoate + L-glutamate [RHEA:24813]
